S-adenosylmethioninamine biosynthesis in Proteiniborus ethanoligenes

Class: Amine and polyamine biosynthesis. Proteins placed by automatic annotation (unreviewed entries).

Sub-pathway: S-adenosylmethioninamine from S-adenosyl-L-methionine
Step 1 of 1: adenosylmethionine decarboxylase (EC 4.1.1.50). Genes: speH (SAMN05660462_00704, A0A1H3M2B3), speD (SAMN05660462_01782, A0A1H3Q407)
  S-adenosyl-L-methionine + H(+) = S-adenosyl 3-(methylsulfanyl)propylamine + CO2 [RHEA:15981]
